Organism: Secale cereale
Source: MapMan bin assignment (PLAZA 5.0)

Genes assigned to this bin (11):
GWHGASIY001730, GWHGASIY005868, GWHGASIY005869, GWHGASIY005870, GWHGASIY005871, GWHGASIY005872, GWHGASIY005890, GWHGASIY025677, GWHGASIY025681, GWHGASIY041713, GWHGASIY041714

MapMan bin: Photosynthesis > calvin cycle > ribulose-1,5-bisphosphat carboxylase/oxygenase (RuBisCo) activity > RuBisCo heterodimer > small subunit
Identifier: 1.2.1.1.2
Parent bin: Photosynthesis > calvin cycle > ribulose-1,5-bisphosphat carboxylase/oxygenase (RuBisCo) activity > RuBisCo heterodimer
